A KEGG organism pathway
Organism: Anaerobutyricum hallii (Prokaryotes > Bacteria > Clostridia > Anaerobutyricum)
Projected from a reference pathway through KEGG orthologs, so not all of it need apply to this organism.

## Reactions
- Nitrogen => Ammonia. 16 ATP + Nitrogen + 8 Reduced ferredoxin + 8 H+ + 16 H2O <=> 16 Orthophosphate + 16 ADP + 8 Oxidized ferredoxin + 2 Ammonia + Hydrogen (R05185, EC 1.18.6.1). Catalysed by nitrogenase iron protein NifH: EHLA_0587, EHLA_0595.
- Carbamoyl phosphate => Carbamate. ATP + Carbamate <=> ADP + Carbamoyl phosphate (R01395, EC 2.7.2.2). Catalysed by carbamate kinase: EHLA_0801.
- Ammonia => L-Glutamine. ATP + L-Glutamate + Ammonia <=> ADP + Orthophosphate + L-Glutamine (R00253, EC 6.3.1.2). Catalysed by glutamine synthetase: EHLA_0781, EHLA_1301.
- L-Glutamate <=> Ammonia. L-Glutamate + NADP+ + H2O <=> 2-Oxoglutarate + Ammonia + NADPH + H+ (R00248, EC 1.4.1.13, 1.4.1.4). Catalysed by glutamate dehydrogenase (NADP+): EHLA_0898; glutamate synthase (NADPH) large chain: EHLA_0276; glutamate synthase (NADPH) small chain: EHLA_0277, EHLA_1873.
- L-Glutamine => L-Glutamate. 2 L-Glutamate + NADP+ <=> L-Glutamine + 2-Oxoglutarate + NADPH + H+ (R00114, EC 1.4.1.13). Catalysed by glutamate synthase (NADPH) large chain: EHLA_0276; glutamate synthase (NADPH) small chain: EHLA_0277, EHLA_1873.
- Hydroxylamine => Ammonia. Ammonia + NAD+ + H2O <=> Hydroxylamine + NADH + H+ (R00143, EC 1.7.99.1). Catalysed by hydroxylamine reductase: EHLA_1496, EHLA_2891.
- 2-Nitropropane => Nitrite. Ethylnitronate + Oxygen + Reduced FMN <=> Acetaldehyde + Nitrite + FMN + H2O (R00025, EC 1.13.12.16). Catalysed by nitronate monooxygenase: EHLA_0875.

The pathway described above: Nitrogen metabolism - Anaerobutyricum hallii
KEGG pathway ehl00910
Class: Metabolism > Energy metabolism
